One subsystem of Pcoprophilum (Penicillium-GEMs), a genome-scale metabolic model of Penicillium coprophilum: 3 reactions and 6 genes.
The model file names no subsystems; reactions are grouped by the subsystem or pathway that their identifiers have in BiGG, VMH, KEGG or MetaCyc, so a group may be only a fragment of its pathway.

reaction | equation | compartment | EC | gene rule | PMID
no name ENZRXN8J2-545 | NAD+ + H2O + methylmalonate semialdehyde + CoA → propanoyl-CoA + H+ + NADH + hydrogencarbonate | CCO-CYTOSOL | - | PENSP1T00000002022 or PENSP1T00000005991 | -
no name ENZRXN-14190 | 4-methyl-5-nitrocatechol + oxygen + NAD(P)H → 2-hydroxy-5-methylquinone + NAD(P)+ + nitrite + H+ + H2O | CCO-CYTOSOL | - | PENSP1T00000002720 | -
no name ENZRXN-14191 | 2,4,5-trihydroxytoluene + oxygen → 2,4-dihydroxy-5-methyl-6-oxohexa-2,4-dienoate + H+ | CCO-CYTOSOL | - | PENSP1T00000003526 or PENSP1T00000005145 or PENSP1T00000008797 | -

Subsystem: 2,4-dinitrotoluene degradation